Organism: Terriglobus roseus. Proteins placed by automatic annotation (unreviewed entries).

Member: glutathione gamma-glutamate hydrolase (EC 3.4.19.13); gamma-glutamyltransferase (EC 2.3.2.2). Genes: SAMN05444167_2940 (A0A1G7MZZ9)
  an S-substituted glutathione + H2O = an S-substituted L-cysteinylglycine + L-glutamate [RHEA:59468]
  glutathione + H2O = L-cysteinylglycine + L-glutamate [RHEA:28807]
  an N-terminal (5-L-glutamyl)-[peptide] + an alpha-amino acid = 5-L-glutamyl amino acid + an N-terminal L-alpha-aminoacyl-[peptide] [RHEA:23904]

Pathway: glutathione metabolism (sulfur metabolism) in Terriglobus roseus.
